Organism: Daucus carota subsp. Sativus
Source: CarrotCyc enzyme list, placed on PMN pathways by enzyme name (computationally predicted pathway/genome database)

Reactions in order:
1. gibberellin A12 + a reduced [NADPH-hemoprotein reductase] + dioxygen => gibberellin A53 + an oxidized [NADPH-hemoprotein reductase] + H2O (EC 1.14.14)
   enzyme: gibberellin C13 oxidase, encoded by DCAR_005987, DCAR_007802, DCAR_005991, DCAR_014655, DCAR_003914, DCAR_003913, DCAR_009371, DCAR_003915
2. gibberellin A53 + 2-oxoglutarate + dioxygen => gibberellin44 (open lactone form) + CO2 + succinate (EC 1.14.11)
   enzyme: (gibberellin-53), 2-oxoglutarate:oxygen oxidoreductase, encoded by DCAR_027483, DCAR_018139, DCAR_006888, DCAR_008339, DCAR_009411, DCAR_015874, DCAR_010248, DCAR_023895
3. gibberellin44 (open lactone form) + 2-oxoglutarate + dioxygen => H2O + gibberellin A19 + succinate + CO2 (EC 1.14.11.12)
   enzyme: (gibberellin-44), 2-oxoglutarate:oxygen oxidoreductase, encoded by DCAR_027483, DCAR_018139, DCAR_006888, DCAR_008339, DCAR_009411, DCAR_015874, DCAR_010248, DCAR_023895
4. gibberellin A19 + 2-oxoglutarate + dioxygen => H+ + gibberellin A20 + 2 CO2 + succinate (EC 1.14.11)
   enzyme: (gibberellin-19), 2-oxoglutarate:oxygen oxidoreductase, encoded by DCAR_027483, DCAR_018139, DCAR_006888, DCAR_008339, DCAR_009411, DCAR_015874, DCAR_010248, DCAR_023895
5. gibberellin A20 + 2-oxoglutarate + dioxygen => gibberellin A1 + succinate + CO2 (EC 1.14.11.15)
   no enzyme is linked to this step in the database
6. gibberellin A19 + 2-oxoglutarate + dioxygen => H+ + gibberellin A17 + succinate + CO2 (EC 1.14.11)
   no enzyme is linked to this step in the database
   follows step 3
7. H+ + gibberellin44 (open lactone form) + 2-oxoglutarate + dioxygen => gibberellin A38 + succinate + CO2 + H2O (EC 1.14.11)
   no enzyme is linked to this step in the database
   follows step 2

Genes (16): DCAR_005987, DCAR_007802, DCAR_005991, DCAR_014655, DCAR_003914, DCAR_003913, DCAR_009371, DCAR_003915, DCAR_027483, DCAR_018139, DCAR_006888, DCAR_008339, DCAR_009411, DCAR_015874, DCAR_010248, DCAR_023895

Pathway name: gibberellin biosynthesis III (early C-13 hydroxylation)

Identifier: PWY-5035
Pathway class: Gibberellin biosynthesis
Linked pathways: gibberellin A12 -> GA12 biosynthesis
Evidence in the reference record: experimental

Summary (from the reference record of this pathway):
General Information: At the time of this review, 136 fully characterized gibberellins (starting with GA1 [PMID 5638147]) have been identified in more than a hundred vascular plant species, seven bacteria and seven fungi [PMID 11986764]. Of these gibberellins only a few have biological activity. Many of the GAs identified early in the history of the discovery of these hormones are the ones which possess the highest biological activity. These include GA1, GA3, GA4, GA5, GA6 and GA7. GA1 is the most active GA for stem elongation in Zea mays and Pisum sativum, while GA4 is the most active GA in Cucurbitaceae and in Arabidopsis thaliana. GA3 (gibberellic acid), on the other hand, has been identified in more than 40 plants and is the major GA in the fungus Gibberella fujikuroi. GA3 is used commercially to promote seed germination, stem elongation and fruit growth. In Lolium, GA5 and GA6 have been shown to enhance flowering, whilst GA1 and GA4 enhanced stem elongation [PMID 12475622]. Gibberellins are diterpenes which, in higher plants, are synthesized in the plastids from glyceraldehyde-3-phosphate and pyruvate via the isopentenyl diphosphate (IPP). They all have either 19 or 20 carbon units grouped into either four or five ring systems (see C20 skeleton and C19 skeleton, respectively). The fifth ring is a lactone ring. GAs containing a tetracyclic ent-gibberellane structure (C20 skeleton) are called C20-GAs, whereas GAs containing a pentacyclic 20-nor-ent-gibberellane structure (C19 skeleton) are called C19-GAs. C20-GAs do not usually have biological activity but can be metabolized to active C19-GAs (note that not all C19-GAs are bioactive). Gibberellins are believed to be synthesized in young tissues of the shoot and also the developing seed. It is uncertain whether young root tissues also produce gibberellins. There is also some evidence that leaves may be the source of some biosynthesis.Active gibberellins show many physiological effects, each depending on the type of gibberellin present as well as the species of plant. Some of the physiological processes stimulated by gibberellins are: i) stimulation of stem elongation by stimulating cell division and elongation, ii) stimulation of bolting/flowering in response to long days, iii) interruption of seed dormancy in plants requiring stratification or light to induce germination, iv) stimulation of enzyme production (α-amylases) in germinating cereal grains for mobilization of seed reserves, v) induction of maleness in dioecious flowers (sex expression), vi) parthenocarpic (seedless) fruit development, and vii) delay of senescence in leaves and citrus fruits. Certain commercial chemicals which are used to stunt growth do so in part because they block the synthesis of gibberellins. Some of these chemicals are phosphon D, amo-1618, cycocel, ancymidol and paclobutrazol (more inhibitors of GA biosynthesis can be found in ). During active growth, the plant will maintain gibberellin homeostasis by metabolizing most gibberellins by rapid hydroxylation to inactive conjugates. Active gibberellin A3 is degraded much slower which helps to explain the symptoms observed in the disease bakanae caused by the rice pathogen Gibberella fujikuroi. This pathogen produces large amounts of GA3 which it secretes. Inactive conjugates might be stored or translocated via the phloem and xylem before their release (activation) at the proper time and in the proper tissue. This Pathway: GA12, the first true gibberellin is synthesized in plastids (see GA12 biosynthesis). It is then further oxidized in the cytosol to a wide range of gibberellins. Depending on the sequence of hydroxylation at the 3β- and 13-positions, parallel pathways branch from GA12 to the C19-GAs, the number and prevalence of these branch pathways varying from species to species. The presence of the early 13-hydroxylation branch pathway, a pathway originating from GA12 via GA53 and leading to the hydroxylated C19 GA1 has been demonstrated in many species including maize, rice, pea and Arabidopsis thaliana [PMID 10557253, 11117879, 9154988, 7630935]. Enzymes: The reactions of this pathway are catalyzed by 2-oxoglutarate-dependent dioxygenases. The first step of this pathway is performed by a gibberellin 13-hydroxylase which to date has not been identified in any of the plant species studied. This elusive enzyme allows for the conversion of GA12 to GA53. The following enzyme of this pathway, gibberellin 20-oxidase, catalyzes the removal of C-20, thereby forming the C19-skeleton in GA20. This enzyme performs the sequential oxidation of C-20 to the alcohol and aldehyde, followed by the removal of the C atom through formation of the 4, 10-lactone ring. The alcohol intermediate (GA44) must be in its open lactone form (free alcohol) to be catalyzed by the enzyme. It is however extracted from plants in its closed δ-lactone form (GIBBERELLIN-44) which is no longer oxidized by GA20-oxidases. Although it is not certain whether this form occurs naturally in planta or is an artifact of the extraction procedure, it is interesting to note that spinach cell-free extracts contain an enzyme able to catalyze the conversion of the δ-lactone form to its free alcohol form. Additional oxidation reactions leading to the formation of growth-active GAs such as GA1 are performed by gibberellin 3-oxidases which, depending on the species, are varyingly regiospecific.
